Atrazine degradation - Croceicoccus marinus
KEGG pathway cman00791
Organism: Croceicoccus marinus (Prokaryotes > Bacteria > Alphaproteobacteria > Croceicoccus)
Projected from a reference pathway through KEGG orthologs, so not all of it need apply to this organism.
Class: Metabolism > Xenobiotics biodegradation and metabolism

[Reactions]
Urea => Urea-1-carboxylate. ATP + Urea + HCO3- <=> ADP + Orthophosphate + Urea-1-carboxylate (R00774, EC 6.3.4.6). Catalysed by urea/guanidine carboxylase: A9D14_08320.
Urea-1-carboxylate => CO2. Urea-1-carboxylate + H2O <=> 2 CO2 + 2 Ammonia (R00005, EC 3.5.1.54). Catalysed by allophanate hydrolase: A9D14_08325.
ATP + Guanidine + HCO3- <=> ADP + Orthophosphate + Carboxyguanidine (R13626, EC 6.3.4.26). Catalysed by urea/guanidine carboxylase: A9D14_08320.
